Pathway: Chloroalkane and chloroalkene degradation - Tenacibaculum pacificus
KEGG pathway tpac00625
Organism: Tenacibaculum pacificus (Prokaryotes > Bacteria > Bacteroidota > Tenacibaculum)
Genes are placed on KEGG's reference pathway by orthology. The organism may not use every step.
Class: Metabolism > Xenobiotics biodegradation and metabolism

Reactions
Chloroacetaldehyde => Chloroacetic acid. Chloroacetaldehyde + NAD+ + H2O <=> Chloroacetic acid + NADH + H+ (R05286, EC 1.2.1.3). Catalysed by aldehyde dehydrogenase (NAD+): PG913_11240.
trans-3-Chloroallyl aldehyde => trans-3-Chloroacrylic acid. trans-3-Chloroallyl aldehyde + H2O <=> trans-3-Chloroacrylic acid + 2 H+ (R05237, EC 1.2.1.3). Catalysed by aldehyde dehydrogenase (NAD+): PG913_11240.
cis-3-Chloroallyl aldehyde => cis-3-Chloroacrylic acid. cis-3-Chloroallyl aldehyde + H2O <=> cis-3-Chloroacrylic acid + 2 H+ (R05238, EC 1.2.1.3). Catalysed by aldehyde dehydrogenase (NAD+): PG913_11240.
